Organism: Trifolium pratense
Source: MapMan bin assignment (PLAZA 5.0)

Genes assigned to this bin (2):
- TPR.G26612
- TPR.G30407

MapMan bin: RNA biosynthesis > RNA polymerase II-dependent transcription > transcription elongation > SPT6-IWS1 transcription elongation complex > component SPT6
Identifier: 15.3.5.4.1
Parent bin: RNA biosynthesis > RNA polymerase II-dependent transcription > transcription elongation > SPT6-IWS1 transcription elongation complex
